Iron-sulfur cluster biosynthesis in Acinetobacter nectaris CIP 110549

Class: Cofactor biosynthesis. Proteins placed by automatic annotation (unreviewed entries).

Member: cysteine desulfurase (EC 2.8.1.7). Genes: iscS (P256_00380, V2TU07)
  (sulfur carrier)-H + L-cysteine = (sulfur carrier)-SH + L-alanine [RHEA:43892]
